A KEGG organism pathway
Organism: Ralstonia solanacearum PSI07 (Prokaryotes > Bacteria > Betaproteobacteria > Ralstonia)
The steps and any description are KEGG's general ones. This genome's genes are matched to them by orthology.

## Reaction sequence 1
1) Catechol => cis,cis-Muconate. Catechol + Oxygen <=> cis,cis-Muconate (R00817, EC 1.13.11.1). Catalysed by catechol 1,2-dioxygenase: catA (RPSI07_1888).
2) cis,cis-Muconate <=> (S)-5-Oxo-2,5-dihydrofuran-2-acetate (R06989, EC 5.5.1.1). Catalysed by muconate cycloisomerase: catB (RPSI07_1890).
3) (S)-5-Oxo-2,5-dihydrofuran-2-acetate <=> 2-Oxo-2,3-dihydrofuran-5-acetate (R06990, EC 5.3.3.4). Catalysed by muconolactone D-isomerase: catC (RPSI07_1889).
4) 2-Oxo-2,3-dihydrofuran-5-acetate => 3-Oxoadipate. 2-Oxo-2,3-dihydrofuran-5-acetate + H2O <=> 3-Oxoadipate (R02991, EC 3.1.1.24). Catalysed by 3-oxoadipate enol-lactonase: pcaD (RPSI07_1172), RPSI07_3114.

## Further reactions
  2-Hydroxymuconate <=> gamma-Oxalocrotonate (R03966, EC 5.3.2.6). Catalysed by 4-oxalocrotonate tautomerase: RPSI07_mp1753, RPSI07_2536.
  3-Oxoadipate => 3-Oxoadipyl-CoA. Succinyl-CoA + 3-Oxoadipate <=> Succinate + 3-Oxoadipyl-CoA (R02990, EC 2.8.3.6). Catalysed by 3-oxoadipate CoA-transferase, alpha subunit: pcaI (RPSI07_1168); 3-oxoadipate CoA-transferase, beta subunit: pcaJ (RPSI07_1169).
  3-Oxoadipyl-CoA => Succinyl-CoA + Acetyl-CoA. Succinyl-CoA + Acetyl-CoA <=> CoA + 3-Oxoadipyl-CoA (R00829, EC 2.3.1.16, 2.3.1.174). Catalysed by acetyl-CoA acyltransferase: fadA (RPSI07_2893); 3-oxoadipyl-CoA thiolase: pcaF (RPSI07_1170).
  3,4-Dihydroxybenzoate => 3-Carboxy-cis,cis-muconate. 3,4-Dihydroxybenzoate + Oxygen <=> 3-Carboxy-cis,cis-muconate (R01631, EC 1.13.11.3). Catalysed by protocatechuate 3,4-dioxygenase, alpha subunit: pcaG (RPSI07_1927); protocatechuate 3,4-dioxygenase, beta subunit: RPSI07_2291, pcaH (RPSI07_1928).
  3-Carboxy-cis,cis-muconate => 2-Carboxy-2,5-dihydro-5-oxofuran-2-acetate. 2-Carboxy-2,5-dihydro-5-oxofuran-2-acetate <=> 3-Carboxy-cis,cis-muconate (R03307, EC 5.5.1.2). Catalysed by 3-carboxy-cis,cis-muconate cycloisomerase: pcaB (RPSI07_mp0965), pcaB (RPSI07_1171).
  2-Carboxy-2,5-dihydro-5-oxofuran-2-acetate <=> 2-Oxo-2,3-dihydrofuran-5-acetate. 2-Carboxy-2,5-dihydro-5-oxofuran-2-acetate <=> 2-Oxo-2,3-dihydrofuran-5-acetate + CO2 (R03470, EC 4.1.1.44). Catalysed by 4-carboxymuconolactone decarboxylase: RPSI07_1149, pcaC (RPSI07_1173), RPSI07_mp1441.
  Parapyruvate => Pyruvate. Parapyruvate <=> 2 Pyruvate (R00008, EC 4.1.3.17). Catalysed by 4-hydroxy-4-methyl-2-oxoglutarate aldolase: ligK (RPSI07_mp1417), RPSI07_mp1260.
  4-Hydroxybenzoate <=> 3,4-Dihydroxybenzoate. 4-Hydroxybenzoate + Oxygen + NADPH + H+ <=> 3,4-Dihydroxybenzoate + NADP+ + H2O (R01298, EC 1.14.13.2). Catalysed by p-hydroxybenzoate 3-monooxygenase: pobA (RPSI07_1180).
  4-Hydroxybenzoyl-CoA => 4-Hydroxybenzoate. 4-Hydroxybenzoyl-CoA + H2O <=> 4-Hydroxybenzoate + CoA (R01301, EC 3.1.2.23). Catalysed by 4-hydroxybenzoyl-CoA thioesterase: RPSI07_mp0054.
  3-Hydroxypimeloyl-CoA => 3-Oxopimeloyl-CoA. 3-Hydroxypimeloyl-CoA + NAD+ <=> 3-Oxopimeloyl-CoA + NADH + H+ (R05305, EC 1.1.1.35). Catalysed by 3-hydroxyacyl-CoA dehydrogenase: fadB (RPSI07_1802), RPSI07_2894.
  3-Oxopimeloyl-CoA => Glutaryl-CoA. 3-Oxopimeloyl-CoA + CoA <=> Glutaryl-CoA + Acetyl-CoA (R05586, EC 2.3.1.16). Catalysed by acetyl-CoA acyltransferase: fadA.
  Glutaryl-CoA => Crotonoyl-CoA. Glutaryl-CoA + Electron-transferring flavoprotein <=> Crotonoyl-CoA + Reduced electron-transferring flavoprotein + CO2 (R02488, EC 1.3.8.6). Catalysed by glutaryl-CoA dehydrogenase: RPSI07_2584.
  Crotonoyl-CoA => (S)-3-Hydroxybutanoyl-CoA. (S)-3-Hydroxybutanoyl-CoA <=> Crotonoyl-CoA + H2O (R03026, EC 4.2.1.17). Catalysed by enoyl-CoA hydratase: paaF (RPSI07_0632).
  (S)-3-Hydroxybutanoyl-CoA => Acetoacetyl-CoA. (S)-3-Hydroxybutanoyl-CoA + NADP+ <=> Acetoacetyl-CoA + NADPH + H+ (R01976, EC 1.1.1.157). Catalysed by 3-hydroxybutyryl-CoA dehydrogenase: paaH (RPSI07_1415), RPSI07_3167.
  Acetoacetyl-CoA => Acetyl-CoA. 2 Acetyl-CoA <=> CoA + Acetoacetyl-CoA (R00238, EC 2.3.1.16, 2.3.1.9). Catalysed by acetyl-CoA C-acetyltransferase: RPSI07_1804, phaA (RPSI07_1725), phaA (RPSI07_1730), fadI (RPSI07_2825), RPSI07_3138; acetyl-CoA acyltransferase: fadA.
  (1E)-4-Oxobut-1-ene-1,2,4-tricarboxylate => 4-Carboxy-4-hydroxy-2-oxoadipate. 4-Carboxy-4-hydroxy-2-oxoadipate <=> (1E)-4-Oxobut-1-ene-1,2,4-tricarboxylate + H2O (R04478, EC 4.2.1.83). Catalysed by 4-oxalmesaconate hydratase: ligJ (RPSI07_mp1416).
  4-Carboxy-4-hydroxy-2-oxoadipate <=> Oxaloacetate + Pyruvate (R00350, EC 4.1.3.17). Catalysed by 4-hydroxy-4-methyl-2-oxoglutarate aldolase: ligK, RPSI07_mp1260.
  (1E)-4-Oxobut-1-ene-1,2,4-tricarboxylate <=> (1E,3E)-4-Hydroxybuta-1,3-diene-1,2,4-tricarboxylate (R07839, EC 5.3.2.8). Catalysed by 4-oxalomesaconate tautomerase: RPSI07_mp1415.
  Benzoate => (1R,6S)-1,6-Dihydroxycyclohexa-2,4-diene-1-carboxylate. Benzoate + NADH + H+ + Oxygen <=> (1R,6S)-1,6-Dihydroxycyclohexa-2,4-diene-1-carboxylate + NAD+ (R05621, EC 1.14.12.10). Catalysed by benzoate/toluate 1,2-dioxygenase subunit alpha: benA (RPSI07_1887); benzoate/toluate 1,2-dioxygenase subunit beta: benB (RPSI07_1886); benzoate/toluate 1,2-dioxygenase reductase component: benC (RPSI07_1885).
  (1R,6S)-1,6-Dihydroxycyclohexa-2,4-diene-1-carboxylate => Catechol. (1R,6S)-1,6-Dihydroxycyclohexa-2,4-diene-1-carboxylate + NAD+ <=> Catechol + NADH + CO2 + H+ (R00813, EC 1.3.1.25). Catalysed by dihydroxycyclohexadiene carboxylate dehydrogenase: benD (RPSI07_1884).
  Benzoate => (1R,6S)-1,6-Dihydroxycyclohexa-2,4-diene-1-carboxylate. Benzoate + NADPH + H+ + Oxygen <=> (1R,6S)-1,6-Dihydroxycyclohexa-2,4-diene-1-carboxylate + NADP+ (R05622, EC 1.14.12.10). Catalysed by benzoate/toluate 1,2-dioxygenase subunit alpha: benA; benzoate/toluate 1,2-dioxygenase subunit beta: benB; benzoate/toluate 1,2-dioxygenase reductase component: benC.

Name of this pathway: Benzoate degradation - Ralstonia solanacearum PSI07
KEGG pathway rsl00362
Class: Metabolism > Xenobiotics biodegradation and metabolism

## Modules complete in this genome
  Benzoate degradation, benzoate => catechol / methylbenzoate => methylcatechol (M00551)
  Catechol ortho-cleavage, catechol => 3-oxoadipate (M00568)
